One subsystem of Path2Models BMID000000141383, a genome-scale metabolic model of Chlamydophila abortus (strain S26/3): 1 reaction and 2 genes.
The model assigns no subsystems; reactions are grouped by the KEGG pathway of their KEGG reaction, so a group may be only a fragment of its pathway. Arrows are two-way because the pipeline did not curate directions.

1. 5,10-Methylenetetrahydrofolate:glycine hydroxymethyltransferase, EC 2.1.2.1
   (6R)-5,10-methylenetetrahydrofolate + H2O + glycine <-> L-serine + (6S)-5,6,7,8-tetrahydrofolate  (intracellular)
   Genes: CAB220 or MetaCyc_GJB0_234_MONOMER

Subsystem: Cyanoamino acid metabolism